A KEGG organism pathway
Organism: Polaribacter cellanae (Prokaryotes > Bacteria > Bacteroidota > Polaribacter)
Projected from a reference pathway through KEGG orthologs, so not all of it need apply to this organism.
Only part of this genome's gene assignments is listed here.

[Reaction sequence 1 (genes listed for only part of it)]
(1) L-Glutamate => L-Glutamyl-tRNA(Glu). tRNA(Glu) + L-Glutamate + ATP <=> L-Glutamyl-tRNA(Glu) + Diphosphate + AMP (R05578, EC 6.1.1.17). Catalysed by glutamyl-tRNA synthetase: J3359_10950.
(2) L-Glutamyl-tRNA(Glu) => (S)-4-Amino-5-oxopentanoate. L-Glutamyl-tRNA(Glu) + NADPH + H+ <=> (S)-4-Amino-5-oxopentanoate + tRNA(Glu) + NADP+ (R04109, EC 1.2.1.70). Catalysed by glutamyl-tRNA reductase: hemA (J3359_00355).
(3) (S)-4-Amino-5-oxopentanoate => 5-Aminolevulinate. 5-Aminolevulinate <=> (S)-4-Amino-5-oxopentanoate (R02272, EC 5.4.3.8). Catalysed by glutamate-1-semialdehyde 2,1-aminomutase: hemL (J3359_00370).
(4) 5-Aminolevulinate => Porphobilinogen. 2 5-Aminolevulinate <=> Porphobilinogen + 2 H2O (R00036, EC 4.2.1.24). Catalysed by porphobilinogen synthase: hemB (J3359_00365).
(5) Porphobilinogen => Hydroxymethylbilane. 4 Porphobilinogen + H2O <=> Hydroxymethylbilane + 4 Ammonia (R00084, EC 2.5.1.61). Catalysed by hydroxymethylbilane synthase: hemC (J3359_00360).
(6) Hydroxymethylbilane => Uroporphyrinogen III. Hydroxymethylbilane <=> Uroporphyrinogen III + H2O (R03165, EC 4.2.1.75). Catalysed by uroporphyrinogen-III synthase: J3359_12285.
(7) Uroporphyrinogen III => Coproporphyrinogen III. Uroporphyrinogen III <=> Coproporphyrinogen III + 4 CO2 (R03197, EC 4.1.1.37). Catalysed by uroporphyrinogen decarboxylase: hemE (J3359_00380).
(8) Coproporphyrinogen III => Protoporphyrinogen IX. Coproporphyrinogen III + Oxygen <=> Protoporphyrinogen IX + 2 CO2 + 2 H2O (R03220, EC 1.3.3.3). Catalysed by coproporphyrinogen III oxidase: hemF (J3359_00385). Alternatively: Coproporphyrinogen III + 2 S-Adenosyl-L-methionine <=> Protoporphyrinogen IX + 2 CO2 + 2 L-Methionine + 2 5'-Deoxyadenosine (R06895, EC 1.3.98.3). Catalysed by oxygen-independent coproporphyrinogen III oxidase: hemN (J3359_06990).
(9) Protoporphyrinogen IX => Protoporphyrin. Reaction R03222 or R09489 or R12605.
(10) Protoporphyrin => Heme. Protoporphyrin + Fe2+ <=> Heme + 2 H+ (R00310, EC 4.98.1.1). Catalysed by protoporphyrin/coproporphyrin ferrochelatase: hemH (J3359_00335).

[Reaction sequence 2 (genes listed for only part of it)]
(1) Cob(II)yrinate a,c diamide => Adenosyl cobyrinate a,c diamide. 2 ATP + 2 Cob(II)yrinate a,c diamide + [Reduced NADPH---hemoprotein reductase] <=> 2 Triphosphate + 2 Adenosyl cobyrinate a,c diamide + [Oxidized NADPH---hemoprotein reductase] (R12184, EC 2.5.1.17). Catalysed by cob(I)alamin adenosyltransferase: J3359_04590.
(2) Adenosyl cobyrinate a,c diamide => Adenosyl cobyrinate hexaamide. Reaction R05225.
(3) Adenosyl cobyrinate hexaamide => Adenosyl cobinamide. Reaction R07302.
(4) Adenosyl cobinamide => Adenosyl cobinamide phosphate. Adenosyl cobinamide + ATP <=> Adenosyl cobinamide phosphate + ADP (R05221, EC 2.7.1.156). Catalysed by adenosylcobinamide kinase / adenosylcobinamide-phosphate guanylyltransferase: J3359_02735. Alternatively: Adenosyl cobinamide + GTP <=> Adenosyl cobinamide phosphate + GDP (R06558, EC 2.7.1.156). Catalysed by adenosylcobinamide kinase / adenosylcobinamide-phosphate guanylyltransferase: J3359_02735.
(5) Adenosyl cobinamide phosphate => Adenosine-GDP-cobinamide. Adenosyl cobinamide phosphate + GTP <=> Adenosine-GDP-cobinamide + Diphosphate (R05222, EC 2.7.7.62). Catalysed by adenosylcobinamide kinase / adenosylcobinamide-phosphate guanylyltransferase: J3359_02735.
(6) New starting compound: Dimethylbenzimidazole => N1-(5-Phospho-alpha-D-ribosyl)-5,6-dimethylbenzimidazole. Nicotinate D-ribonucleotide + Dimethylbenzimidazole <=> Nicotinate + N1-(5-Phospho-alpha-D-ribosyl)-5,6-dimethylbenzimidazole + H+ (R04148, EC 2.4.2.21). Catalysed by nicotinate-nucleotide--dimethylbenzimidazole phosphoribosyltransferase: cobT (J3359_02740).
(7) N1-(5-Phospho-alpha-D-ribosyl)-5,6-dimethylbenzimidazole => alpha-Ribazole. N1-(5-Phospho-alpha-D-ribosyl)-5,6-dimethylbenzimidazole + H2O <=> alpha-Ribazole + Orthophosphate (R04594, EC 3.1.3.73). Catalysed by alpha-ribazole phosphatase: cobC (J3359_02750).
(8) Adenosine-GDP-cobinamide + alpha-Ribazole => Cobamide coenzyme. Cobamide coenzyme + GMP <=> Adenosine-GDP-cobinamide + alpha-Ribazole (R05223, EC 2.7.8.26). Catalysed by adenosylcobinamide-GDP ribazoletransferase: J3359_02745.

[Reaction sequence 3 (genes listed for only part of it)]
(1) L-Glutamyl-tRNA(Glu) => (S)-4-Amino-5-oxopentanoate. Reaction R04109 (hemA), as in step 2 of reaction sequence 1.
(2) (S)-4-Amino-5-oxopentanoate => 5-Aminolevulinate. Reaction R02272 (hemL), as in step 3 of reaction sequence 1.
(3) 5-Aminolevulinate => Porphobilinogen. Reaction R00036 (hemB), as in step 4 of reaction sequence 1.
(4) Porphobilinogen => Hydroxymethylbilane. Reaction R00084 (hemC), as in step 5 of reaction sequence 1.
(5) Hydroxymethylbilane => Uroporphyrinogen III. Reaction R03165 (J3359_12285), as in step 6 of reaction sequence 1.
(6) Uroporphyrinogen III => Precorrin 2. 2 S-Adenosyl-L-methionine + Uroporphyrinogen III <=> 2 S-Adenosyl-L-homocysteine + Precorrin 2 (R03194, EC 2.1.1.107). Catalysed by uroporphyrin-III C-methyltransferase: cobA (J3359_14190).
(7) Precorrin 2 => Sirohydrochlorin. Precorrin 2 + NAD+ <=> Sirohydrochlorin + NADH + H+ (R03947, EC 1.3.1.76). Catalysed by precorrin-2 dehydrogenase: J3359_14195.
(8) Sirohydrochlorin => Siroheme. Reaction R02864.

[Further reactions]
Coproporphyrin III => Fe-coproporphyrin III. Fe-coproporphyrin III + 2 H+ <=> Coproporphyrin III + Fe2+ (R11329, EC 4.99.1.9). Catalysed by protoporphyrin/coproporphyrin ferrochelatase: hemH.
Cob(I)yrinate a,c diamide => Adenosyl cobyrinate a,c diamide. Cob(I)yrinate a,c diamide + ATP <=> Adenosyl cobyrinate a,c diamide + Triphosphate (R05220, EC 2.5.1.17). Catalysed by cob(I)alamin adenosyltransferase: J3359_04590.
Uroporphyrinogen I => Coproporphyrinogen I. Uroporphyrinogen I <=> Coproporphyrinogen I + 4 CO2 (R04972, EC 4.1.1.37). Catalysed by uroporphyrinogen decarboxylase: hemE.
Protoporphyrin => Magnesium protoporphyrin. ATP + Protoporphyrin + Magnesium cation + H2O <=> ADP + Orthophosphate + Magnesium protoporphyrin + 2 H+ (R03877, EC 6.6.1.1). Catalysed by magnesium chelatase subunit I: J3359_06025.
Heme => Heme O. Heme + H2O + trans,trans-Farnesyl diphosphate <=> Heme O + Diphosphate (R07411, EC 2.5.1.141). Catalysed by heme o synthase: cyoE (J3359_12410).
Heme O => Heme A. Heme O + H2O + 2 Acceptor <=> Heme A + 2 Reduced acceptor (R07412, EC 1.17.99.9). Catalysed by heme a synthase: J3359_08870.
Cob(I)alamin => Cobamide coenzyme. ATP + Cob(I)alamin <=> Triphosphate + Cobamide coenzyme (R01492, EC 2.5.1.17). Catalysed by cob(I)alamin adenosyltransferase: J3359_04590.
Cobinamide => Adenosyl cobinamide. ATP + Cobinamide <=> Triphosphate + Adenosyl cobinamide (R07268, EC 2.5.1.17). Catalysed by cob(I)alamin adenosyltransferase: J3359_04590.

The pathway described above: Porphyrin metabolism - Polaribacter cellanae
KEGG pathway pcea00860
Class: Metabolism > Metabolism of cofactors and vitamins

[Modules complete in this genome]
Heme biosynthesis, plants and bacteria, glutamate => heme (M00121)
